Transcription factor GATA-4 (Transcription factor GATA-5, GATA5, UniProt Q3SZJ5)

Organism: Bos taurus

Function
Transcription factor required during cardiovascular development. Plays an important role in the transcriptional program(s) that underlies smooth muscle cell diversity. Binds to the functionally important CEF-1 nuclear protein binding site in the cardiac-specific slow/cardiac troponin C transcriptional enhancer (By similarity).

Regulation
Serum response factor activates (+) [Serum response factor:Transcription factor GATA-4:Homeobox protein Nkx-2.5]
Transcription factor GATA-4 activates (+) [Serum response factor:Transcription factor GATA-4:Homeobox protein Nkx-2.5]
Homeobox protein Nkx-2.5 activates (+) [Serum response factor:Transcription factor GATA-4:Homeobox protein Nkx-2.5]
[Serum response factor:Transcription factor GATA-4:Homeobox protein Nkx-2.5] activates (+) [Serum response factor:Transcription factor GATA-4:Homeobox protein Nkx-2.5]